# FoxO signaling pathway - Eriocheir sinensis (Chinese mitten crab)
KEGG pathway esn04068
Organism: Eriocheir sinensis (Chinese mitten crab) (Eukaryotes > Animals > other Arthropods > Crustaceans)
Derived from the reference map by orthology, which does not show that the pathway is active here.
Class: Environmental Information Processing > Signal transduction

Interactions and regulation (reference wiring, genes placed by orthology):
ADP activates Lkb1.
Lkb1 activates AMPKalpha/126985664 [PRKAB]/127009037 [PRKAB] by phosphorylation.
AMP activates Lkb1.
homer indirectly activates Pi3K92E/Pi3K21B.
Pi3K92E/Pi3K21B activates Phosphatidylinositol-3,4,5-trisphosphate.
Phosphatidylinositol-3,4,5-trisphosphate activates 126987187 [PDPK1]/126987435 [PDPK1].
126987187 [PDPK1]/126987435 [PDPK1] activates Akt and 127001271 [SGK1] by phosphorylation.
127000654 [PTEN] inhibits Phosphatidylinositol-3,4,5-trisphosphate by dephosphorylation.
Egfr activates drk.
drk activates Sos.
Sos activates Ras85D.
Ras85D activates 127000841 [BRAF].
127000841 [BRAF] activates Dsor1 by phosphorylation.
Dsor1 activates rl by phosphorylation.

Genes:
126985493: TGF-beta receptor type-1-like isoform X1 [K04674; EC 2.7.11.30]
Med (126986385): mothers against decapentaplegic homolog 4-like isoform X1 [K04501]
Lkb1 (126989007): serine/threonine-protein kinase stk11-like [K07298; EC 2.7.11.1]
AMPKalpha (127009300): 5'-AMP-activated protein kinase catalytic subunit alpha-2-like isoform X1 [K07198; EC 2.7.11.31]
126985664: 5'-AMP-activated protein kinase subunit beta-1-like [K07199]
127009037: 5'-AMP-activated protein kinase subunit beta-1-like [K07199]
nmo (127001374): serine/threonine-protein kinase NLK2-like [K04468; EC 2.7.11.24]
Skp2 (127003427): S-phase kinase-associated protein 2-like [K03875]
nej (126999854): CREB-binding protein-like isoform X1 [K04498; EC 2.3.1.48]
Sirt1 (126980907): NAD-dependent protein deacetylase sirtuin-1-like [K11411; EC 2.3.1.286]
Usp7 (126993348): ubiquitin carboxyl-terminal hydrolase 7-like [K11838; EC 3.4.19.12]
bsk (127004423): stress-activated protein kinase JNK-like [K04440; EC 2.7.11.24]
127009269: insulin receptor-like [K05087; EC 2.7.10.1]
126990924: insulin receptor-like [K04527; EC 2.7.10.1]
Pi3K92E (126996491): phosphatidylinositol 4,5-bisphosphate 3-kinase catalytic subunit delta isoform-like [K00922; EC 2.7.1.153]
Pi3K21B (126990852): phosphatidylinositol 3-kinase regulatory subunit alpha-like isoform X1 [K02649]
126987187: 3-phosphoinositide-dependent protein kinase 1-like isoform X1 [K06276; EC 2.7.11.1]
126987435: 3-phosphoinositide-dependent protein kinase 1-like [K06276; EC 2.7.11.1]
127000654: phosphatidylinositol 3,4,5-trisphosphate 3-phosphatase and dual-specificity protein phosphatase PTEN-like isoform X1 [K01110; EC 3.1.3.16, 3.1.3.48, 3.1.3.67]
Akt (127002769): RAC-beta serine/threonine-protein kinase-like [K04456; EC 2.7.11.1]
127001271: serine/threonine-protein kinase Sgk2-like [K13302; EC 2.7.11.1]
homer (126983085): homer protein homolog 2-like isoform X1 [K15010]
126980711: casein kinase I-like isoform X1 [K08960; EC 2.7.11.1]
Egfr (127007678): epidermal growth factor receptor-like isoform X1 [K04361; EC 2.7.10.1]
drk (127002820): growth factor receptor-bound protein 2 [K04364]
Sos (126997008): son of sevenless homolog 2-like isoform X1 [K03099]
Ras85D (127007899): GTPase HRas [K07827]
127000841: serine/threonine-protein kinase A-Raf-like isoform X1 [K04365; EC 2.7.11.1]
Dsor1 (126999959): dual specificity mitogen-activated protein kinase kinase 1-like isoform X1 [K04368; EC 2.7.12.2]
rl (127006958): mitogen-activated protein kinase 1-like [K04371; EC 2.7.11.24]
127002089: mitogen-activated protein kinase 14-like isoform X1 [K04441; EC 2.7.11.24]
127004935: cyclin-dependent kinase 2-like [K02206; EC 2.7.11.22]
Art1 (126995434): protein arginine N-methyltransferase 1-like isoform X1 [K11434; EC 2.1.1.319]
126981433: fork head domain transcription factor slp1-like [K09385]
126981437: fork head domain transcription factor slp1-like [K09385]
127000569: G2/mitotic-specific cyclin-B-like [K05868]
126981177: G2/mitotic-specific cyclin-B3-like [K21771]
126987598: G1/S-specific cyclin-D2-like [K10151]
127008860: G1/S-specific cyclin-D2-like [K10151]
127000625: cyclin G-like [K10146]
polo (126981020): serine/threonine-protein kinase PLK1-like [K06631; EC 2.7.11.21]
126986788: serine/threonine-protein kinase plk-2-like [K08861; EC 2.7.11.21]
126990689: uncharacterized protein LOC126990689 isoform X1 [K08341]
127010336: uncharacterized protein LOC127010336 [K08341]
127001632: catalase-like isoform X1 [K03781; EC 1.11.1.6]
126995831: phosphoenolpyruvate carboxykinase, cytosolic [GTP]-like isoform X1 [K01596; EC 4.1.1.32]
126995835: phosphoenolpyruvate carboxykinase, cytosolic [GTP]-like [K01596; EC 4.1.1.32]
G6P (126999767): glucose-6-phosphatase catalytic subunit 1-like isoform X1 [K01084; EC 3.1.3.9]
126985533: F-box only protein 32-like isoform X1 [K10305]
